A KEGG organism pathway
Organism: Bifidobacterium pseudocatenulatum (Prokaryotes > Bacteria > Actinomycetota > Bifidobacterium)
Genes are placed on KEGG's reference pathway by orthology. The organism may not use every step.

## Reaction sequence 1 (genes listed for only part of it)
Step 1: D-Glyceraldehyde 3-phosphate + Pyruvate <=> 1-Deoxy-D-xylulose 5-phosphate. Pyruvate + D-Glyceraldehyde 3-phosphate <=> 1-Deoxy-D-xylulose 5-phosphate + CO2 (R05636, EC 2.2.1.7). Catalysed by 1-deoxy-D-xylulose-5-phosphate synthase: BBPC_0559.
Step 2: 1-Deoxy-D-xylulose 5-phosphate => 2-C-Methyl-D-erythritol 4-phosphate. 2-C-Methyl-D-erythritol 4-phosphate + NADP+ <=> 1-Deoxy-D-xylulose 5-phosphate + NADPH + H+ (R05688, EC 1.1.1.267). Catalysed by 1-deoxy-D-xylulose-5-phosphate reductoisomerase: BBPC_1337.
Step 3: 2-C-Methyl-D-erythritol 4-phosphate => 4-(Cytidine 5'-diphospho)-2-C-methyl-D-erythritol. 2-C-Methyl-D-erythritol 4-phosphate + CTP <=> 4-(Cytidine 5'-diphospho)-2-C-methyl-D-erythritol + Diphosphate (R05633, EC 2.7.7.60). Catalysed by 2-C-methyl-D-erythritol 4-phosphate cytidylyltransferase: BBPC_0279.
Step 4: 4-(Cytidine 5'-diphospho)-2-C-methyl-D-erythritol => 2-Phospho-4-(cytidine 5'-diphospho)-2-C-methyl-D-erythritol. 4-(Cytidine 5'-diphospho)-2-C-methyl-D-erythritol + ATP <=> 2-Phospho-4-(cytidine 5'-diphospho)-2-C-methyl-D-erythritol + ADP (R05634, EC 2.7.1.148). Catalysed by 4-diphosphocytidyl-2-C-methyl-D-erythritol kinase: BBPC_1824.
Step 5: 2-Phospho-4-(cytidine 5'-diphospho)-2-C-methyl-D-erythritol => 2-C-Methyl-D-erythritol 2,4-cyclodiphosphate. 2-Phospho-4-(cytidine 5'-diphospho)-2-C-methyl-D-erythritol <=> 2-C-Methyl-D-erythritol 2,4-cyclodiphosphate + CMP (R05637, EC 4.6.1.12). Catalysed by 2-C-methyl-D-erythritol 2,4-cyclodiphosphate synthase: BBPC_0751.
Step 6: 2-C-Methyl-D-erythritol 2,4-cyclodiphosphate => 1-Hydroxy-2-methyl-2-butenyl 4-diphosphate. 2-C-Methyl-D-erythritol 2,4-cyclodiphosphate + 2 Reduced ferredoxin <=> 1-Hydroxy-2-methyl-2-butenyl 4-diphosphate + H2O + 2 Oxidized ferredoxin (R08689, EC 1.17.7.1). Catalysed by (E)-4-hydroxy-3-methylbut-2-enyl-diphosphate synthase: BBPC_1336. Alternatively: 1-Hydroxy-2-methyl-2-butenyl 4-diphosphate + H2O + Oxidized flavodoxin <=> 2-C-Methyl-D-erythritol 2,4-cyclodiphosphate + Reduced flavodoxin (R10859, EC 1.17.7.3). Catalysed by (E)-4-hydroxy-3-methylbut-2-enyl-diphosphate synthase: BBPC_1336.
Step 7: 1-Hydroxy-2-methyl-2-butenyl 4-diphosphate => Isopentenyl diphosphate. 1-Hydroxy-2-methyl-2-butenyl 4-diphosphate + 2 Reduced ferredoxin + 2 H+ <=> Isopentenyl diphosphate + 2 Oxidized ferredoxin + H2O (R05884, EC 1.17.7.4). Catalysed by 4-hydroxy-3-methylbut-2-en-1-yl diphosphate reductase: BBPC_1249.
Step 8: Isopentenyl diphosphate <=> Dimethylallyl diphosphate. Reaction R01123. No gene is listed for this step.

## Reaction sequence 2
Step 1: Dimethylallyl diphosphate + Isopentenyl diphosphate => Geranyl diphosphate. Dimethylallyl diphosphate + Isopentenyl diphosphate <=> Diphosphate + Geranyl diphosphate (R01658, EC 2.5.1.1). Catalysed by geranylgeranyl diphosphate synthase, type I: BBPC_1189.
Step 2: Geranyl diphosphate + Isopentenyl diphosphate => trans,trans-Farnesyl diphosphate. Geranyl diphosphate + Isopentenyl diphosphate <=> Diphosphate + trans,trans-Farnesyl diphosphate (R02003, EC 2.5.1.10). Catalysed by geranylgeranyl diphosphate synthase, type I: BBPC_1189.
Step 3: trans,trans-Farnesyl diphosphate + Isopentenyl diphosphate => Geranylgeranyl diphosphate. trans,trans-Farnesyl diphosphate + Isopentenyl diphosphate <=> Diphosphate + Geranylgeranyl diphosphate (R02061, EC 2.5.1.29). Catalysed by geranylgeranyl diphosphate synthase, type I: BBPC_1189.

## Further reactions
1-Hydroxy-2-methyl-2-butenyl 4-diphosphate => Dimethylallyl diphosphate. Dimethylallyl diphosphate + 2 Oxidized ferredoxin + H2O <=> 1-Hydroxy-2-methyl-2-butenyl 4-diphosphate + 2 Reduced ferredoxin + 2 H+ (R08210, EC 1.17.7.4). Catalysed by 4-hydroxy-3-methylbut-2-en-1-yl diphosphate reductase: BBPC_1249.
trans,trans-Farnesyl diphosphate => di-trans,poly-cis-Undecaprenyl diphosphate. trans,trans-Farnesyl diphosphate + 8 Isopentenyl diphosphate <=> di-trans,poly-cis-Undecaprenyl diphosphate + 8 Diphosphate (R06447, EC 2.5.1.31). Catalysed by undecaprenyl diphosphate synthase: BBPC_1333.

## Compounds on the reference map, across all species
Pyruvate; Acetyl-CoA; D-Glyceraldehyde 3-phosphate; Isopentenyl diphosphate; Dimethylallyl diphosphate; Acetoacetyl-CoA; Geranyl diphosphate; Geranylgeranyl diphosphate; (S)-3-Hydroxy-3-methylglutaryl-CoA; (R)-Mevalonate; trans,trans-Farnesyl diphosphate; (R)-5-Phosphomevalonate; (2E,6E)-Farnesol; (R)-5-Diphosphomevalonate; all-trans-Hexaprenyl diphosphate; cis-1,4-Polyisoprene; 2-trans,6-trans-Farnesal; all-trans-Nonaprenyl diphosphate; all-trans-Octaprenyl diphosphate; all-trans-Heptaprenyl diphosphate; Protein C-terminal S-farnesyl-L-cysteine; di-trans,poly-cis-Undecaprenyl diphosphate; Protein C-terminal S-farnesyl-L-cysteine methyl ester; Phytyl diphosphate; ditrans,polycis-Polyprenyl diphosphate; Polyprenol; 2-C-Methyl-D-erythritol 4-phosphate; 4-(Cytidine 5'-diphospho)-2-C-methyl-D-erythritol; 2-Phospho-4-(cytidine 5'-diphospho)-2-C-methyl-D-erythritol; 1-Deoxy-D-xylulose 5-phosphate; 2-C-Methyl-D-erythritol 2,4-cyclodiphosphate; 1-Hydroxy-2-methyl-2-butenyl 4-diphosphate; Isoprene; 2-cis,6-trans-Farnesyl diphosphate; all-trans-Decaprenyl diphosphate; trans,octacis-Decaprenyl diphosphate; Farnesylcysteine; 2-cis,6-cis-Farnesyl diphosphate; tritrans,heptacis-Undecaprenyl diphosphate; trans,polycis-Polyprenyl diphosphate; S-Farnesyl protein; trans,trans-Farnesyl phosphate; Isopentenyl phosphate; (R)-Mevalonate 3-phosphate; (R)-Mevalonate 3,5-bisphosphate; trans-Anhydromevalonate 5-phosphate

Name of this pathway: Terpenoid backbone biosynthesis - Bifidobacterium pseudocatenulatum
KEGG pathway bpsc00900
Class: Metabolism > Metabolism of terpenoids and polyketides

Terpenoids, also known as isoprenoids, are a large class of natural products consisting of isoprene (C5) units. There are two biosynthetic pathways, the mevalonate pathway and the non-mevalonate pathway or the MEP/DOXP pathway, for the terpenoid building blocks: isopentenyl diphosphate (IPP) and dimethylallyl diphosphate (DMAPP). The action of prenyltransferases then generates higher-order building blocks: geranyl diphosphate (GPP), farsenyl diphosphate (FPP), and geranylgeranyl diphosphate (GGPP), which are the precursors of monoterpenoids (C10), sesquiterpenoids (C15), and diterpenoids (C20), respectively. Condensation of these building blocks gives rise to the precursors of sterols (C30) and carotenoids (C40). The MEP/DOXP pathway is absent in higher animals and fungi, but in green plants the MEP/DOXP and mevalonate pathways co-exist in separate cellular compartments. The MEP/DOXP pathway, operating in the plastids, is responsible for the formation of essential oil monoterpenes and linalyl acetate, some sesquiterpenes, diterpenes, and carotenoids and phytol. The mevalonate pathway, operating in the cytosol, gives rise to triterpenes, sterols, and most sesquiterpenes.

## Related pathways
Glycolysis / Gluconeogenesis; Cysteine and methionine metabolism
